Adenosylcobalamin biosynthesis in Mesorhizobium helmanticense

Class: Cofactor biosynthesis. Proteins placed by automatic annotation (unreviewed entries).

Sub-pathway: cob(II)yrinate a,c-diamide from precorrin-2 (aerobic route)
Step 9 of 10: hydrogenobyrinic acid a,c-diamide synthase (glutamine-hydrolyzing) (EC 6.3.5.9). Genes: cobB (C9427_17480, A0A2T4IUG3)
  hydrogenobyrinate + 2 L-glutamine + 2 ATP + 2 H2O = hydrogenobyrinate a,c-diamide + 2 L-glutamate + 2 ADP + 2 phosphate + 2 H(+) [RHEA:12544]

Sub-pathway: adenosylcobalamin from cob(II)yrinate a,c-diamide
Step 2 of 7: corrinoid adenosyltransferase (EC 2.5.1.17). Genes: C9427_19705 (A0A2T4ISV8)
  2 cob(II)yrinate a,c diamide + reduced [electron-transfer flavoprotein] + 2 ATP = 2 adenosylcob(III)yrinate a,c-diamide + 2 triphosphate + oxidized [electron-transfer flavoprotein] + 3 H(+) [RHEA:11528]
  2 cob(II)alamin + reduced [electron-transfer flavoprotein] + 2 ATP = 2 adenosylcob(III)alamin + 2 triphosphate + oxidized [electron-transfer flavoprotein] + 3 H(+) [RHEA:28671]
Step 2 of 7: corrinoid adenosyltransferase (EC 2.5.1.17). Genes: cobO (C9427_17215, A0A2T4IUC1)
  2 cob(II)alamin + reduced [electron-transfer flavoprotein] + 2 ATP = 2 adenosylcob(III)alamin + 2 triphosphate + oxidized [electron-transfer flavoprotein] + 3 H(+) [RHEA:28671]
  2 cob(II)yrinate a,c diamide + reduced [electron-transfer flavoprotein] + 2 ATP = 2 adenosylcob(III)yrinate a,c-diamide + 2 triphosphate + oxidized [electron-transfer flavoprotein] + 3 H(+) [RHEA:11528]
Step 5 of 7: adenosylcobinamide-phosphate guanylyltransferase (EC 2.7.7.62); adenosylcobinamide kinase (EC 2.7.1.156). Genes: C9427_17220 (A0A2T4IUL9)
  adenosylcob(III)inamide phosphate + GTP + H(+) = adenosylcob(III)inamide-GDP + diphosphate [RHEA:22712]
  adenosylcob(III)inamide + GTP = adenosylcob(III)inamide phosphate + GDP + H(+) [RHEA:15765]
  adenosylcob(III)inamide + ATP = adenosylcob(III)inamide phosphate + ADP + H(+) [RHEA:15769]
Step 7 of 7: adenosylcobinamide-GDP ribazoletransferase (EC 2.7.8.26). Genes: cobS (C9427_17485, A0A2T4IUH0)
  alpha-ribazole + adenosylcob(III)inamide-GDP = adenosylcob(III)alamin + GMP + H(+) [RHEA:16049]
  alpha-ribazole 5'-phosphate + adenosylcob(III)inamide-GDP = adenosylcob(III)alamin 5'-phosphate + GMP + H(+) [RHEA:23560]

Not placed at a step:
Member: threonine-phosphate decarboxylase (EC 4.1.1.81). Genes: C9427_17205 (A0A2T4IUD3)
  O-phospho-L-threonine + H(+) = (R)-1-aminopropan-2-yl phosphate + CO2 [RHEA:11492]
Other members. Genes: cobQ (C9427_16835, A0A2T4IU52), cobD (C9427_17210, A0A2T4IUB6), C9427_17445 (A0A2T4IUG1), cobM (C9427_17470, A0A2T4IUG2), C9427_17450 (A0A2T4IUI7), C9427_17440 (A0A2T4IUK4), C9427_17460 (A0A2T4IUN7), C9427_17455 (A0A2T4IUU4)
